Organism: Trochodendron aralioides
Source: MapMan bin assignment (PLAZA 5.0)

Genes assigned to this bin (2):
- TAR629G1914
- TAR720G0004

MapMan bin: Protein modification > protein folding > nascent polypeptide chaperone (TF)
Identifier: 18.13.3
Parent bin: Protein modification > protein folding
